Organism: Vreelandella salicampi. Proteins placed by automatic annotation (unreviewed entries).

Sub-pathway: N(2)-acetyl-L-ornithine from L-glutamate
Step 1 of 4: amino-acid N-acetyltransferase (EC 2.3.1.1). Genes: argA (HZS81_12405, A0A7Z0RVV0)
  L-glutamate + acetyl-CoA = N-acetyl-L-glutamate + CoA + H(+) [RHEA:24292]
Step 1 of 4: amino-acid N-acetyltransferase (EC 2.3.1.1); glutamate N-acetyltransferase (EC 2.3.1.35). Genes: argJ (HZS81_00210, A0A7Z0LHV5)
  L-glutamate + acetyl-CoA = N-acetyl-L-glutamate + CoA + H(+) [RHEA:24292]
  N(2)-acetyl-L-ornithine + L-glutamate = N-acetyl-L-glutamate + L-ornithine [RHEA:15349]
Step 2 of 4: acetylglutamate kinase (EC 2.7.2.8). Genes: argB (HZS81_07700, A0A7Z0LKI2)
  N-acetyl-L-glutamate + ATP = N-acetyl-L-glutamyl 5-phosphate + ADP [RHEA:14629]
Step 3 of 4: N-acetyl-gamma-glutamyl-phosphate reductase (EC 1.2.1.38). Genes: argC (HZS81_16245, A0A7Z0RWK0)
  N-acetyl-L-glutamate 5-semialdehyde + phosphate + NADP(+) = N-acetyl-L-glutamyl 5-phosphate + NADPH + H(+) [RHEA:21588]
Step 4 of 4: acetylornithine transaminase (EC 2.6.1.11). Genes: argD (HZS81_02580, A0A7Z0LIL8)
  N(2)-acetyl-L-ornithine + 2-oxoglutarate = N-acetyl-L-glutamate 5-semialdehyde + L-glutamate [RHEA:18049]

Sub-pathway: carbamoyl phosphate from bicarbonate
Step 1 of 1: carbamoyl-phosphate synthase (glutamine-hydrolyzing) (EC 6.3.5.5). Genes: carA (HZS81_06435, A0A7Z0LK13)
  hydrogencarbonate + L-glutamine + 2 ATP + H2O = carbamoyl phosphate + L-glutamate + 2 ADP + phosphate + 2 H(+) [RHEA:18633]
  L-glutamine + H2O = L-glutamate + NH4(+) [RHEA:15889]
Step 1 of 1: carbamoyl-phosphate synthase (glutamine-hydrolyzing) (EC 6.3.5.5); carbamoyl-phosphate synthase (ammonia) (EC 6.3.4.16). Genes: carB (HZS81_06430, A0A7Z0RUP6)
  hydrogencarbonate + L-glutamine + 2 ATP + H2O = carbamoyl phosphate + L-glutamate + 2 ADP + phosphate + 2 H(+) [RHEA:18633]
  hydrogencarbonate + NH4(+) + 2 ATP = carbamoyl phosphate + 2 ADP + phosphate + 2 H(+) [RHEA:18029]

Sub-pathway: L-arginine from L-ornithine and carbamoyl phosphate
Step 2 of 3: argininosuccinate synthase (EC 6.3.4.5). Genes: argG (HZS81_11275, A0A7Z0LLT0)
  L-citrulline + L-aspartate + ATP = 2-(N(omega)-L-arginino)succinate + AMP + diphosphate + H(+) [RHEA:10932]
Step 3 of 3: argininosuccinate lyase (EC 4.3.2.1). Genes: argH (HZS81_10250, A0A7Z0RV31)
  2-(N(omega)-L-arginino)succinate = fumarate + L-arginine [RHEA:24020]

Pathway: L-arginine biosynthesis (amino-acid biosynthesis) in Vreelandella salicampi.
